A KEGG organism pathway
Organism: Bacillus pacificus (Prokaryotes > Bacteria > Bacilli > Bacillus)
Projected from a reference pathway through KEGG orthologs, so not all of it need apply to this organism.

Reaction sequence 1:
1. L-Serine => O-Acetyl-L-serine. L-Serine + Acetyl-CoA <=> O-Acetyl-L-serine + CoA (R00586, EC 2.3.1.30). Catalysed by serine O-acetyltransferase: cysE (LMD38_25715).
2. O-Acetyl-L-serine + Hydrogen sulfide => L-Cysteine. O-Acetyl-L-serine + Hydrogen sulfide <=> L-Cysteine + Acetate (R00897, EC 2.5.1.47). Catalysed by cysteine synthase: cysK (LMD38_17430), cysK (LMD38_25890).

Reaction sequence 2:
1. Sulfate <=> Adenylyl sulfate. ATP + Sulfate <=> Diphosphate + Adenylyl sulfate (R00529, EC 2.7.7.4). Catalysed by sulfate adenylyltransferase: sat (LMD38_19235).
2. Adenylyl sulfate => 3'-Phosphoadenylyl sulfate. ATP + Adenylyl sulfate <=> ADP + 3'-Phosphoadenylyl sulfate (R00509, EC 2.7.1.25). Catalysed by adenylylsulfate kinase: cysC (LMD38_19230).
3. 3'-Phosphoadenylyl sulfate => Sulfite. Thioredoxin + 3'-Phosphoadenylyl sulfate <=> Thioredoxin disulfide + Sulfite + Adenosine 3',5'-bisphosphate (R02021, EC 1.8.4.8). Catalysed by phosphoadenosine phosphosulfate reductase: cysH (LMD38_19240).
4. Sulfite <=> Hydrogen sulfide. Hydrogen sulfide + 3 NADP+ + 3 H2O <=> Sulfite + 3 NADPH + 3 H+ (R00858, EC 1.8.1.2). Catalysed by sulfite reductase (NADPH) flavoprotein alpha-component: LMD38_03130.

Further reactions:
Thiosulfate => Tetrathionate. 2 Thiosulfate + Decylubiquinone <=> Tetrathionate + Decylubiquinol (R07177, EC 1.8.5.2). Catalysed by thiosulfate dehydrogenase (quinone) large subunit: LMD38_05250.
3'-Phosphoadenylyl sulfate => Adenylyl sulfate. 3'-Phosphoadenylyl sulfate + H2O <=> Adenylyl sulfate + Orthophosphate (R00508, EC 3.1.3.7). Catalysed by bifunctional oligoribonuclease and PAP phosphatase NrnA: LMD38_03890.
O-Succinyl-L-homoserine + Hydrogen sulfide => Succinate + L-Homocysteine. O-Succinyl-L-homoserine + Hydrogen sulfide <=> L-Homocysteine + Succinate (R01288, EC 2.5.1.48). Catalysed by cystathionine gamma-synthase: metI (LMD38_05700).
L-Homocysteine => Hydrogen sulfide. L-Homocysteine + H2O <=> Hydrogen sulfide + Ammonia + 2-Oxobutanoate (R01283, EC 4.4.1.2). Catalysed by cystathionine gamma-lyase / homocysteine desulfhydrase: LMD38_05145.
Thiosulfate => Sulfite. Thiosulfate + Cyanide ion <=> Sulfite + Thiocyanate (R01931, EC 2.8.1.1). Catalysed by thiosulfate/3-mercaptopyruvate sulfurtransferase: LMD38_18480.
L-Homoserine => O-Succinyl-L-homoserine. Succinyl-CoA + L-Homoserine <=> CoA + O-Succinyl-L-homoserine (R01777, EC 2.3.1.46). Catalysed by homoserine O-acetyltransferase/O-succinyltransferase: LMD38_03250; homoserine O-succinyltransferase/O-acetyltransferase: metA (LMD38_26825).
Alkanesulfonate => Sulfite. Alkanesulfonate + Reduced FMN + Oxygen <=> Aldehyde + FMN + Sulfite + H2O (R07210, EC 1.14.14.5). Catalysed by alkanesulfonate monooxygenase: ssuD (LMD38_12510).
Methanesulfonic acid => Sulfite. Methanesulfonic acid + Reduced FMN + Oxygen <=> FMN + Sulfite + H2O + Formaldehyde (R10206, EC 1.14.14.34, 1.14.14.5). Catalysed by alkanesulfonate monooxygenase: ssuD.

Other genes on the map:
LMD38_20980: sulfate ABC transporter substrate-binding protein [K23163]
cysT (LMD38_20975): sulfate ABC transporter permease subunit CysT [K02046]
cysW (LMD38_20970): sulfate ABC transporter permease subunit CysW [K02047]
LMD38_20965: sulfate/molybdate ABC transporter ATP-binding protein [K02045; EC 7.3.2.3]
LMD38_12500: aliphatic sulfonate ABC transporter substrate-binding protein [K15553]
LMD38_12505: ABC transporter permease [K15554]
LMD38_12495: ABC transporter ATP-binding protein [K15555; EC 7.6.2.14]

Compounds on the reference map, across all species:
Acetate; Succinate; 3'-Phosphoadenylyl sulfate; Adenosine 3',5'-bisphosphate; Sulfate; L-Serine; Acetaldehyde; Sulfur; Sulfite; L-Cysteine; L-Homocysteine; Adenylyl sulfate; Taurine; L-Homoserine; Hydrogen sulfide; Thiosulfate; Methanethiol; Dimethyl sulfide; O-Acetyl-L-serine; O-Succinyl-L-homoserine; Trithionate; Tetrathionate; 2-(Methylthio)ethanesulfonate; S,S-Dimethyl-beta-propiothetin; 3-(Methylthio)propanoate; Dimethyl sulfone; Dimethyl sulfoxide; Methanesulfonic acid; Alkanesulfonate; S-Sulfanylglutathione; Polysulfide; 3-(Methylthio)propanoyl-CoA; 3-(Methylthio)acryloyl-CoA; Protein-trisulfide

The pathway described above: Sulfur metabolism - Bacillus pacificus
KEGG pathway bpac00920
Class: Metabolism > Energy metabolism

Sulfur is an essential element for life and the metabolism of organic sulfur compounds plays an important role in the global sulfur cycle. Sulfur occurs in various oxidation states ranging from +6 in sulfate to -2 in sulfide (H2S). Sulfate reduction can occur in both an energy consuming assimilatory pathway and an energy producing dissimilatory pathway. The assimilatory pathway, which is found in a wide range of organisms, produces reduced sulfur compounds for the biosynthesis of S-containing amino acids and does not lead to direct excretion of sulfide. In the dissimilatory pathway, which is restricted to obligatory anaerobic bacterial and archaeal lineages, sulfate (or sulfur) is the terminal electron acceptor of the respiratory chain producing large quantities of inorganic sulfide. Both pathways start from the activation of sulfate by reaction with ATP to form adenylyl sulfate (APS). In the assimilatory pathway APS is converted to 3'-phosphoadenylyl sulfate (PAPS) and then reduced to sulfite, and sulfite is further reduced to sulfide by the assimilatory sulfite reductase. In the dissimilatory pathway APS is directly reduced to sulfite, and sulfite is further reduced to sulfide by the dissimilatory sulfite reductase. The capacity for oxidation of sulfur is quite widespread among bacteria and archaea, comprising phototrophs and chemolithoautotrophs. The SOX (sulfur-oxidation) system is a well-known sulfur oxidation pathway and is found in both photosynthetic and non-photosynthetic sulfur-oxidizing bacteria. Green sulfur bacteria and purple sulfur bacteria carry out anoxygenic photosynthesis with reduced sulfur compounds such as sulfide and elemental sulfur, as well as thiosulfate (in some species with the SOX system), as the electron donor for photoautotrophic growth. In some chemolithoautotrophic sulfur oxidizers (such as Thiobacillus denitrificans), it has been suggested that dissimilatory sulfur reduction enzymes operate in the reverse direction, forming a sulfur oxidation pathway from sulfite to APS and then to sulfate.

Modules complete in this genome:
Cysteine biosynthesis, serine => cysteine (M00021)

Related pathways:
Glycine, serine and threonine metabolism; Cysteine and methionine metabolism; Methane metabolism; Other carbon fixation pathways
